# Protein modification > targeting peptide maturation > endomembrane system > gamma secretase complex > catalytic component PS

Organism: Arabidopsis thaliana
Source: MapMan bin assignment (MapMan store resource 532)

Genes assigned to this bin (2):
- PS1
- PS2

Identifier: 18.11.1.5.1
Parent bin: Protein modification > targeting peptide maturation > endomembrane system > gamma secretase complex
